L-methionine biosynthesis via salvage pathway in Leptospirillum ferrodiazotrophum

Class: Amino-acid biosynthesis. Proteins placed by automatic annotation (unreviewed entries).

Sub-pathway: S-methyl-5-thio-alpha-D-ribose 1-phosphate from S-methyl-5'-thioadenosine (phosphorylase route)
Step 1 of 1: S-methyl-5'-thioadenosine phosphorylase (EC 2.4.2.28). Genes: mtnP (UBAL3_80150015, C6HVW5)
  S-methyl-5'-thioadenosine + phosphate = 5-(methylsulfanyl)-alpha-D-ribose 1-phosphate + adenine [RHEA:11852]

Sub-pathway: L-methionine from S-methyl-5-thio-alpha-D-ribose 1-phosphate
Step 1 of 6: S-methyl-5-thioribose-1-phosphate isomerase (EC 5.3.1.23). Genes: mtnA (UBAL3_95680009, C6I0B7)
  5-(methylsulfanyl)-alpha-D-ribose 1-phosphate = 5-(methylsulfanyl)-D-ribulose 1-phosphate [RHEA:19989]
Step 2 of 6: methylthioribulose 1-phosphate dehydratase (EC 4.2.1.109). Genes: mtnB (UBAL3_92050109, C6HX27)
  5-(methylsulfanyl)-D-ribulose 1-phosphate = 5-methylsulfanyl-2,3-dioxopentyl phosphate + H2O [RHEA:15549]
Step 5 of 6: acireductone dioxygenase (Ni(2+)-requiring) (EC 1.13.11.53); acireductone dioxygenase (Fe(2+)-requiring) (EC 1.13.11.54). Genes: mtnD (UBAL3_92050112, C6HX30)
  1,2-dihydroxy-5-(methylsulfanyl)pent-1-en-3-one + O2 = 3-(methylsulfanyl)propanoate + CO + formate + 2 H(+) [RHEA:14161]
  1,2-dihydroxy-5-(methylsulfanyl)pent-1-en-3-one + O2 = 4-methylsulfanyl-2-oxobutanoate + formate + 2 H(+) [RHEA:24504]
